Organism: Aegilops tauschii
Source: MapMan bin assignment (PLAZA 5.0)

Subgroup 1 (10):
AET4Gv20846500, AET6Gv21017900, AET5Gv20398200, AET1Gv20340000, AET3Gv20321500, AET2Gv20745500, AET4Gv20019600, AET1Gv20722900, AET1Gv20537800, AET5Gv20688200

Decapping complex (7):
AET3Gv20013800, AET4Gv20246600, AET5Gv20344300, AET5Gv21151600, AET6Gv20720600, AET6Gv20922200, AET7Gv20552000

XRN4-exoribonuclease cofactor (1):
AET3Gv20413500

Factor (3):
AET1Gv20797700 AET3Gv20714400 AET5Gv20756000

Helicase (3):
AET6Gv20619400, AET1Gv20432000, AET2Gv20829800

Exoribonuclease (1):
AET6Gv20786700

MapMan bin: RNA processing > RNA surveillance > mRNA deadenylation-dependent decay
Identifier: 16.4.2
Parent bin: RNA processing > RNA surveillance
Child terms with annotated genes: RNA processing > RNA surveillance > mRNA deadenylation-dependent decay > mRNA deadenylation (10); RNA processing > RNA surveillance > mRNA deadenylation-dependent decay > mRNA decapping complex (7); RNA processing > RNA surveillance > mRNA deadenylation-dependent decay > XRN4-exoribonuclease cofactor (LARP1) (1); RNA processing > RNA surveillance > mRNA deadenylation-dependent decay > mRNA decay factor (PAT1) (3); RNA processing > RNA surveillance > mRNA deadenylation-dependent decay > mRNA helicase (DHH1/DDX6) (3); RNA processing > RNA surveillance > mRNA deadenylation-dependent decay > exoribonuclease (SOV) (1)
